Carbohydrate metabolism > starch metabolism > biosynthesis
Salvia bowleyana, MapMan bin assignment (PLAZA 5.0)

Identifier: 3.2.2
Parent bin: Carbohydrate metabolism > starch metabolism
Child terms with annotated genes: Carbohydrate metabolism > starch metabolism > biosynthesis > plastidial phosphoglucose isomerase (1); Carbohydrate metabolism > starch metabolism > biosynthesis > plastidial phosphoglucomutase (1); Carbohydrate metabolism > starch metabolism > biosynthesis > ADP-glucose pyrophosphorylase (6); Carbohydrate metabolism > starch metabolism > biosynthesis > starch synthase activities (7); Carbohydrate metabolism > starch metabolism > biosynthesis > starch branching enzyme (2); Carbohydrate metabolism > starch metabolism > biosynthesis > ISA1-ISA2 isoamylase-type starch debranching complex (1)

Carbohydrate metabolism > starch metabolism > biosynthesis > plastidial phosphoglucose isomerase (1):
SalBow2G2226

Carbohydrate metabolism > starch metabolism > biosynthesis > plastidial phosphoglucomutase (1):
SalBow2G1863

Carbohydrate metabolism > starch metabolism > biosynthesis > ADP-glucose pyrophosphorylase (6):
- SalBow6G7266
- SalBow7G0459
- SalBow6G2020
- SalBow8G4724
- SalBow8G3644
- SalBow2G1389

Carbohydrate metabolism > starch metabolism > biosynthesis > starch synthase activities (7):
SalBow7G2937 SalBow6G1468 SalBow3G2525 SalBow4G0675 SalBow1G6141 SalBow8G1130 SalBow1G3534

Carbohydrate metabolism > starch metabolism > biosynthesis > starch branching enzyme (2):
- SalBow3G2646
- SalBow7G2313

Carbohydrate metabolism > starch metabolism > biosynthesis > ISA1-ISA2 isoamylase-type starch debranching complex (1):
SalBow6G3178
